# Amino sugar and nucleotide sugar metabolism - Borreliella afzelii Tom3107
KEGG pathway baft00520
Organism: Borreliella afzelii Tom3107 (Prokaryotes > Bacteria > Spirochaetota > Borreliella)
Projected from a reference pathway through KEGG orthologs, so not all of it need apply to this organism.
Class: Metabolism > Glycan biosynthesis and metabolism

UDP-Glc biosynthesis, Glc => UDP-Glc (module M00549, partly present)
1. alpha-D-Glucose => alpha-D-Glucose 6-phosphate. Reaction R01786 or R02189. No gene is listed for this step.
2. alpha-D-Glucose 6-phosphate <=> D-Glucose 1-phosphate. D-Glucose 1-phosphate <=> alpha-D-Glucose 6-phosphate (R00959, EC 5.4.2.2). Catalysed by phosphoglucomutase: P612_00020.
3. D-Glucose 1-phosphate <=> UDP-glucose. UTP + D-Glucose 1-phosphate <=> Diphosphate + UDP-glucose (R00289, EC 2.7.7.9). Catalysed by UTP--glucose-1-phosphate uridylyltransferase: P612_00015, P612_01030.

GDP-Man biosynthesis, Fru-6P => GDP-Man (module M01000, partly present)
1. D-Fructose 6-phosphate <=> D-Mannose 6-phosphate. D-Mannose 6-phosphate <=> D-Fructose 6-phosphate (R00772, EC 5.3.1.8). Catalysed by mannose-6-phosphate isomerase: P612_02040.
2. D-Mannose 6-phosphate <=> D-Mannose 1-phosphate (R01818, EC 5.4.2.8). Catalysed by phosphomannomutase: P612_04305.
3. D-Mannose 1-phosphate <=> GDP-mannose. Reaction R00885. No gene is listed for this step.

Further reactions
UDP-N-acetyl-alpha-D-glucosamine => UDP-N-acetyl-3-(1-carboxyvinyl)-D-glucosamine. Phosphoenolpyruvate + UDP-N-acetyl-alpha-D-glucosamine <=> UDP-N-acetyl-3-(1-carboxyvinyl)-D-glucosamine + Orthophosphate (R00660, EC 2.5.1.7). Catalysed by UDP-N-acetylglucosamine 1-carboxyvinyltransferase: P612_02420.
UDP-N-acetyl-3-(1-carboxyvinyl)-D-glucosamine => UDP-N-acetylmuramate. UDP-N-acetylmuramate + NAD+ <=> UDP-N-acetyl-3-(1-carboxyvinyl)-D-glucosamine + NADH + H+ (R03191, EC 1.3.1.98). Catalysed by UDP-N-acetylmuramate dehydrogenase: P612_03060.
UDP-N-acetyl-3-(1-carboxyvinyl)-D-glucosamine => UDP-N-acetylmuramate. UDP-N-acetylmuramate + NADP+ <=> UDP-N-acetyl-3-(1-carboxyvinyl)-D-glucosamine + NADPH + H+ (R03192, EC 1.3.1.98). Catalysed by UDP-N-acetylmuramate dehydrogenase: P612_03060.
UDP-glucuronate <=> UDP-D-galacturonate (R01385, EC 5.1.3.6). Catalysed by UDP-glucuronate 4-epimerase: P612_02250.
D-Glucosamine 6-phosphate => D-Fructose 6-phosphate. D-Glucosamine 6-phosphate + H2O <=> D-Fructose 6-phosphate + Ammonia (R00765, EC 3.5.99.6). Catalysed by glucosamine-6-phosphate deaminase: nagB (P612_00745).
N-Acetyl-D-mannosamine 6-phosphate <=> N-Acetyl-D-glucosamine 6-phosphate. N-Acetyl-D-glucosamine 6-phosphate <=> N-Acetyl-D-mannosamine 6-phosphate (R02087, EC 5.1.3.9). Catalysed by N-acylglucosamine-6-phosphate 2-epimerase: P612_03335.
N-Acetyl-D-glucosamine 6-phosphate => D-Glucosamine 6-phosphate. N-Acetyl-D-glucosamine 6-phosphate + H2O <=> D-Glucosamine 6-phosphate + Acetate (R02059, EC 3.5.1.25). Catalysed by N-acetylglucosamine-6-phosphate deacetylase: P612_00740.
N-Acetyl-D-glucosamine => N-Acetyl-D-glucosamine 6-phosphate. Protein N(pi)-phospho-L-histidine + N-Acetyl-D-glucosamine <=> Protein histidine + N-Acetyl-D-glucosamine 6-phosphate (R05199, EC 2.7.1.193). Catalysed by sugar PTS system EIIA component: P612_02845.
Chitobiose => N-Acetyl-D-glucosamine. Chitobiose + H2O <=> 2 N-Acetyl-D-glucosamine (R00022, EC 3.2.1.52). Catalysed by beta-N-acetylhexosaminidase: P612_00010, P612_03190.
N-Acetylmuramate => N-Acetylmuramic acid 6-phosphate. N-Acetylmuramate + Protein N(pi)-phospho-L-histidine <=> N-Acetylmuramic acid 6-phosphate + Protein histidine (R08559, EC 2.7.1.192). Catalysed by sugar PTS system EIIA component: P612_02845.
alpha-D-Glucose 6-phosphate <=> beta-D-Fructose 6-phosphate (R02740, EC 5.3.1.9). Catalysed by glucose-6-phosphate isomerase: pgi (P612_03765).
alpha-D-Glucose 6-phosphate <=> D-Fructose 6-phosphate (R13199, EC 5.3.1.9). Catalysed by glucose-6-phosphate isomerase: pgi.
D-Glucose => alpha-D-Glucose 6-phosphate. Protein N(pi)-phospho-L-histidine + D-Glucose <=> Protein histidine + alpha-D-Glucose 6-phosphate (R02738, EC 2.7.1.199). Catalysed by sugar PTS system EIIA component: P612_02845; maltose/glucose PTS system EIICB component: P612_00570, P612_03340, P612_04500.
